Trehalose biosynthesis in Bdellovibrio bacteriovorus

Class: Glycan biosynthesis. Proteins placed by automatic annotation (unreviewed entries).

Other members. Genes: AZI86_13335 (A0A150WJU5)
